Pathway: Phenazine biosynthesis - Neorhizobium sp. SOG26
KEGG pathway neo00405
Organism: Neorhizobium sp. SOG26 (Prokaryotes > Bacteria > Alphaproteobacteria > Neorhizobium)
Genes are placed on KEGG's reference pathway by orthology. The organism may not use every step.
Class: Metabolism > Biosynthesis of other secondary metabolites

Reactions
(5S,6S)-6-Amino-5-hydroxycyclohexa-1,3-diene-1-carboxylate <=> (1R,6S)-6-Amino-5-oxocyclohex-2-ene-1-carboxylate (R09707, EC 5.3.3.17). Catalysed by trans-2,3-dihydro-3-hydroxyanthranilate isomerase: CYG48_06485.
5-Methylphenazine-1-carboxylate => Pyocyanine. 5-Methylphenazine-1-carboxylate + NADH + Oxygen <=> Pyocyanine + NAD+ + CO2 + H2O (R11346, EC 1.14.13.218). Catalysed by 5-methylphenazine-1-carboxylate 1-monooxygenase: CYG48_01500.
Phenazine-1-carboxylate => 1-Hydroxyphenazine. Phenazine-1-carboxylate + NADH + Oxygen + H+ <=> 1-Hydroxyphenazine + NAD+ + CO2 + H2O (R11578, EC 1.14.13.218). Catalysed by 5-methylphenazine-1-carboxylate 1-monooxygenase: CYG48_01500.
